XMP biosynthesis via de novo pathway in Flavobacterium cellulosilyticum

Class: Purine metabolism. Proteins placed by automatic annotation (unreviewed entries).

Sub-pathway: XMP from IMP
Step 1 of 1: IMP dehydrogenase (EC 1.1.1.205). Genes: guaB (E0F76_06275, A0A4R5CJF1)
  IMP + NAD(+) + H2O = XMP + NADH + H(+) [RHEA:11708]
